Pathway: Base excision repair - Halosquirtibacter laminarini
KEGG pathway hlam03410
Organism: Halosquirtibacter laminarini (Prokaryotes > Bacteria > Bacteroidota > Halosquirtibacter)
Projected from a reference pathway through KEGG orthologs, so not all of it need apply to this organism.
Only part of this genome's gene assignments is listed here.
Class: Genetic Information Processing > Replication and repair

## Genes
- nfo (K4L44_07560): deoxyribonuclease IV [K01151; EC 3.1.21.2]
- ligA (K4L44_03535): DNA ligase (NAD+) [K01972; EC 6.5.1.2]
- polA (K4L44_15795): DNA polymerase I [K02335; EC 2.7.7.7]
- mutY (K4L44_02270): A/G-specific adenine glycosylase [K03575; EC 3.2.2.31]
- ung (K4L44_10810): uracil-DNA glycosylase [K03648; EC 3.2.2.27]
- recJ (K4L44_01160): single-stranded-DNA-specific exonuclease [K07462; EC 3.1.-.-]
- nth (K4L44_09510): endonuclease III [K10773; EC 3.2.2.-, 4.2.99.18]
